Valine, leucine and isoleucine degradation in Leptospira alstonii GWTS 1
Subsystem of EMBL GEMs Leptospira alstonii GWTS 1, a genome-scale metabolic model of Leptospira alstonii GWTS 1. It holds 3 reactions and 4 genes.
The model file names no subsystems; reactions are grouped by the subsystem or pathway that their identifiers have in BiGG, VMH, KEGG or MetaCyc, so a group may be only a fragment of its pathway.

reaction | equation | compartment | EC | gene rule | PMID
2 Methylprop 2 enoyl CoA  2 Methylbut 2 enoyl CoA | H2O + Trans-2-Methylbut-2-enoyl-CoA ⇌ (S)-3-Hydroxy-2-methylbutyryl-CoA | cytosol | 4.2.1.17 | WP_069605712.1 or WP_069607433.1 | -
3 hydroxyacyl CoA dehydrogenase  2 Methylacetoacetyl CoA | NAD+ + (S)-3-Hydroxy-2-methylbutyryl-CoA ⇌ H+ + NADH + 2-Methyl-3-acetoacetyl-CoA | cytosol | 1.1.1.35 | WP_069608838.1 | -
2-Methylacetyl-CoA thiolase | CoA + 2-Methyl-3-acetoacetyl-CoA → Acetyl-CoA + Propanoyl-CoA | cytosol | 2.3.1.9 | WP_069608668.1 | -